Organism: Aspergillus sclerotioniger CBS 115572. Proteins placed by automatic annotation (unreviewed entries).

Other members. Genes: BO94DRAFT_567559 (A0A317W0Z8), BO94DRAFT_467362 (A0A317WK45)

Pathway: selenocysteinyl-tRNA(Sec) biosynthesis (aminoacyl-trna biosynthesis) in Aspergillus sclerotioniger CBS 115572.
